Polyamine metabolism > polyamine degradation
Saccharum spontaneum, MapMan bin assignment (PLAZA 5.0)

Identifier: 8.5
Parent bin: Polyamine metabolism
Child terms with annotated genes: Polyamine metabolism > polyamine degradation > copper-containing amine oxidase (CuAO) (10); Polyamine metabolism > polyamine degradation > FAD-dependent polyamine oxidase activities (16)

Polyamine metabolism > polyamine degradation > copper-containing amine oxidase (CuAO) (10):
Sspon.02G0004710-1A, Sspon.02G0004710-3C, Sspon.02G0004710-4D, Sspon.02G0004720-2B, Sspon.02G0004720-3C, Sspon.05G0013460-1A, Sspon.05G0013460-1P, Sspon.05G0013460-2B, Sspon.05G0013460-3C, Sspon.05G0013460-4D

Polyamine metabolism > polyamine degradation > FAD-dependent polyamine oxidase activities (16):
Sspon.01G0005170-1A Sspon.01G0005170-2B Sspon.01G0043470-1B Sspon.03G0007850-1A Sspon.03G0007850-2B Sspon.03G0007850-3C Sspon.03G0007850-4D Sspon.05G0001270-1A Sspon.05G0001270-1P Sspon.05G0001270-2D Sspon.05G0002950-1A Sspon.05G0002950-2B Sspon.05G0002950-3C Sspon.05G0002950-4D Sspon.06G0023070-2C Sspon.06G0023070-3D
